# Cellular respiration > oxidative phosphorylation > cytochrome c > CCM cytochrome c maturation system (system I) > apocytochrome-heme assembly complex > component CcmH

Organism: Brassica napus
Source: MapMan bin assignment (PLAZA 5.0)

Genes assigned to this bin (4):
C05p13350 A08p31680 A06p11220 C08p17060

Identifier: 2.4.4.2.3.3
Parent bin: Cellular respiration > oxidative phosphorylation > cytochrome c > CCM cytochrome c maturation system (system I) > apocytochrome-heme assembly complex
